Organism: Crocosphaera chwakensis CCY0110. Proteins placed by automatic annotation (unreviewed entries).

Sub-pathway: L-tryptophan from chorismate
Step 1 of 5: anthranilate synthase (EC 4.1.3.27). Genes: trpE (CY0110_10192, A3IGZ5)
  chorismate + L-glutamine = anthranilate + pyruvate + L-glutamate + H(+) [RHEA:21732]
Step 2 of 5: anthranilate phosphoribosyltransferase (EC 2.4.2.18). Genes: trpD (CY0110_21762, A3IKP8)
  N-(5-phospho-beta-D-ribosyl)anthranilate + diphosphate = 5-phospho-alpha-D-ribose 1-diphosphate + anthranilate [RHEA:11768]
Step 3 of 5: phosphoribosylanthranilate isomerase (EC 5.3.1.24). Genes: trpF (CY0110_22527, A3IL51)
  N-(5-phospho-beta-D-ribosyl)anthranilate = 1-(2-carboxyphenylamino)-1-deoxy-D-ribulose 5-phosphate [RHEA:21540]
Step 4 of 5: indole-3-glycerol-phosphate synthase (EC 4.1.1.48). Genes: trpC (CY0110_25356, A3IUN2)
  1-(2-carboxyphenylamino)-1-deoxy-D-ribulose 5-phosphate + H(+) = (1S,2R)-1-C-(indol-3-yl)glycerol 3-phosphate + CO2 + H2O [RHEA:23476]
Step 5 of 5: tryptophan synthase (EC 4.2.1.20). Genes: trpB (CY0110_16872, A3II56), trpA (CY0110_20318, A3ISK9)
  (1S,2R)-1-C-(indol-3-yl)glycerol 3-phosphate + L-serine = D-glyceraldehyde 3-phosphate + L-tryptophan + H2O [RHEA:10532]

Pathway: L-tryptophan biosynthesis (amino-acid biosynthesis) in Crocosphaera chwakensis CCY0110.
